Carbohydrate-active enzymes of one genome, by CAZy family (locus or protein name [GenBank protein]).
Glycoside Hydrolases (GH) in 57 proteins; GlycosylTransferases (GT) in 43 proteins; Polysaccharide Lyases (PL) in 7 proteins; Carbohydrate Esterases (CE) in 12 proteins; Auxiliary Activitys (AA) in 1 proteins; Carbohydrate-Binding Modules (CBM) in 26 proteins

GH1
  H8Z86_01880 [QNU00714.1]
  H8Z86_12430 [QNT98825.1]
  H8Z86_20270 [QNU00257.1]
  H8Z86_20065 [QNU00220.1]
  H8Z86_20190 [QNU00243.1]
GH3
  H8Z86_00950 [QNU00548.1]
GH3+CBM92+CBM6
  H8Z86_17190 [QNT99688.1]
GH4
  H8Z86_05580 [QNU01390.1]
  H8Z86_19670 [QNU00147.1]
  H8Z86_04145 [QNU01136.1]
  H8Z86_01620 [QNU00666.1]
GH5
  H8Z86_09115 [QNU02050.1]
  H8Z86_09110 [QNU02049.1]
GH5+CBM3
  H8Z86_10105 [QNU02387.1]
GH9+CBM3
  H8Z86_09100 [QNU02047.1]
GH12
  H8Z86_16050 [QNT99472.1]
GH13
  H8Z86_03200 (AmyS) [QNU00953.1]
  H8Z86_03240 [QNU00961.1]
  H8Z86_03855 (TreC) [QNU01082.1]
  H8Z86_16035 [QNT99469.1]
GH18
  H8Z86_01640 [QNU00670.1]
GH18+CBM5
  H8Z86_01635 [QNU00669.1]
GH23
  H8Z86_10685 [QNT98494.1]
  H8Z86_06125 [QNU01491.1]
GH26
  H8Z86_03580 [QNU01029.1]
GH28
  H8Z86_17035 [QNT99658.1]
GH31
  H8Z86_17185 (YicI) [QNT99687.1]
  H8Z86_10255 [QNU02262.1]
GH32
  H8Z86_20115 [QNU00230.1]
  H8Z86_19350 [QNU00090.1]
  H8Z86_17845 [QNT99803.1]
GH32+CBM66
  H8Z86_13710 [QNT99056.1]
GH42
  H8Z86_02180 [QNU00770.1]
  H8Z86_20585 [QNU02475.1]
  H8Z86_06765 [QNU01609.1]
GH43
  H8Z86_06340 [QNU01532.1]
  H8Z86_20300 [QNU00263.1]
  H8Z86_14725 [QNT99241.1]
GH43+CBM91
  H8Z86_04190 [QNU01145.1]
  H8Z86_04185 [QNU01144.1]
GH48
  H8Z86_09105 [QNU02048.1]
GH51
  H8Z86_14685 [QNT99236.1]
GH53
  H8Z86_20580 [QNU00316.1]
GH65
  H8Z86_03235 [QNU00960.1]
GH68
  H8Z86_17840 [QNT99802.1]
GH73
  H8Z86_18395 [QNT99905.1]
  H8Z86_17440 (fragment) [QNT99733.1]
GH105
  H8Z86_15375 [QNT99366.1]
  H8Z86_06710 [QNU01599.1]
GH126
  H8Z86_20355 [QNU00273.1]
GH171
  H8Z86_00945 [QNU00547.1]
GHnc
  H8Z86_07540 [QNU01754.1]
GT1
  H8Z86_04065 [QNU01120.1]
  H8Z86_09420 [QNU02105.1]
  H8Z86_02580 [QNU00846.1]
GT2
  H8Z86_03910 [QNU01091.1]
  H8Z86_20165 [QNU00239.1]
  H8Z86_17735 [QNT99781.1]
  H8Z86_17760 [QNT99786.1]
  H8Z86_18290 [QNT99886.1]
  H8Z86_19995 [QNU00206.1]
  H8Z86_19335 [QNU00087.1]
  H8Z86_17745 [QNT99783.1]
  H8Z86_04280 [QNU01163.1]
  H8Z86_10460 [QNU02302.1]
GT4
  H8Z86_18285 [QNT99885.1]
  H8Z86_12975 [QNT98923.1]
  H8Z86_17765 [QNT99787.1]
  H8Z86_10705 [QNT98498.1]
  H8Z86_18315 [QNT99890.1]
  H8Z86_11595 (BshA) [QNT98668.1]
  H8Z86_17755 [QNT99785.1]
  H8Z86_15515 [QNT99392.1]
GT4+GT2
  H8Z86_03905 [QNU01090.1]
GT4+GT4
  H8Z86_18370 [QNT99901.1]
GT5
  H8Z86_15690 (GlgA) [QNT99426.1]
GT8
  H8Z86_19575 [QNU00130.1]
GT26
  H8Z86_18385 [QNU02457.1]
GT28
  H8Z86_15970 [QNT99456.1]
  H8Z86_08400 (MurG) [QNU01916.1]
  H8Z86_11325 [QNT98616.1]
GT35
  H8Z86_15685 [QNT99425.1]
GT51
  H8Z86_05300 [QNU01339.1]
  H8Z86_16165 [QNT99494.1]
  H8Z86_19165 [QNU00055.1]
  H8Z86_11525 [QNT98654.1]
GT119
  H8Z86_19395 [QNU00098.1]
  H8Z86_19400 [QNU00099.1]
  H8Z86_08395 (SpovE) [QNU01915.1]
  H8Z86_03175 (FtsW) [QNU00948.1]
  H8Z86_08220 [QNU01882.1]
  H8Z86_03170 (RodA) [QNU00947.1]
GT122
  H8Z86_17750 [QNT99784.1]
GTnc
  H8Z86_03900 [QNU01089.1]
PL1
  H8Z86_14840 [QNT99263.1]
  H8Z86_19880 [QNU00186.1]
PL3
  H8Z86_18005 [QNT99833.1]
PL9
  H8Z86_10140 [QNU02239.1]
PL11
  H8Z86_06750 [QNU01606.1]
  H8Z86_06735 [QNU01604.1]
PL26
  H8Z86_06770 [QNU01610.1]
CE4
  H8Z86_03195 [QNU00952.1]
  H8Z86_04010 (PdaA) [QNU02333.1]
  H8Z86_11915 [QNT98727.1]
  H8Z86_00890 (PdaB) [QNU00542.1]
CE7
  H8Z86_01840 [QNU00706.1]
CE8
  H8Z86_16970 [QNT99647.1]
CE9
  H8Z86_20850 (NagA) [QNU00361.1]
CE12
  H8Z86_06720 [QNU01601.1]
  H8Z86_06745 [QNU01605.1]
  H8Z86_06760 [QNU01608.1]
  H8Z86_19735 [QNU00160.1]
CE14
  H8Z86_11600 (Bshb1) [QNU02392.1]
AA10
  H8Z86_02545 [QNU02328.1]
CBM34+GH13
  H8Z86_03210 [QNU00955.1]
CBM48+GH13
  H8Z86_15705 (GlgB) [QNT99429.1]
CBM50
  H8Z86_14145 (SafA) [QNT99137.1]
  H8Z86_11860 [QNU02396.1]
  H8Z86_06565 [QNU01572.1]
  H8Z86_07580 [QNU01761.1]
  H8Z86_07805 [QNU01801.1]
  H8Z86_14295 [QNT99165.1]
CBM50+CBM50
  H8Z86_10730 [QNT98503.1]
  H8Z86_11895 [QNT98723.1]
  H8Z86_06400 [QNU01541.1]
  H8Z86_04885 [QNU01259.1]
CBM50+CBM50+CBM50+CBM50
  H8Z86_10990 [QNT98550.1]
CBM50+CBM50+GH18
  H8Z86_00130 [QNU00409.1]
  H8Z86_09440 [QNU02109.1]
CBM63
  H8Z86_11025 [QNT98557.1]
CBM68+CBM48+GH13
  H8Z86_15270 (PulA) [QNT99347.1]

The entry described above is Bacillus licheniformis OK12.